Organism: Terrisporobacter hibernicus MCA3, genome GCF_020809405.1 (Clostridia); 7 of 10 orthologous groups of one pathway present.

- PyrB, Asparta (COG0540; Hte carbamoyltransferase, catalytic subunit): JW646_RS10205 (WP_074920323.1, 307 aa)
- AllB, Dihydroorotase (COG0044; EC 3.5.2.3): JW646_RS02015 (WP_228416392.1, 457 aa), JW646_RS15955 (WP_148556458.1, 423 aa)
- PyrD, Dihydroorotate dehydrogenase (COG0167; EC 1.3.5.2): JW646_RS01990 (WP_187359262.1, 410 aa), JW646_RS02000 (WP_074917975.1, 371 aa), JW646_RS10215 (WP_074920325.1, 300 aa)
- PyrE, Orotate phosphoribosyltransferase (COG0461; EC 2.4.2.10): JW646_RS10220 (WP_148558467.1, 194 aa)
- PyrF, Orotidine-5'-phosphate decarboxylase (COG0284; EC 4.1.1.23): JW646_RS09675 (WP_228417334.1, 238 aa)
- Adk, Adenylate kinase (COG0563; EC 2.7.4.3): JW646_RS08690 (WP_228417293.1, 216 aa)
- PyrH, Uridylate kinase (COG0528; EC 2.7.4.22): JW646_RS02540 (WP_148557803.1, 233 aa)
Not found in this genome: PyrC (COG0418), Ndk (COG0105), PyrG (COG0504)

Pathway or system: Pyrimidine biosynthesis.
